# Lipid metabolism > sphingolipid biosynthesis > sphingobase hydroxylase (SBH)

Organism: Brassica rapa
Source: MapMan bin assignment (PLAZA 5.0)

Genes assigned to this bin (4):
- BraA07t31360Z
- BraA07t31184Z
- BraA02t06663Z
- BraA06t24209Z

Identifier: 5.4.4
Parent bin: Lipid metabolism > sphingolipid biosynthesis
